Pathway: Tyrosine metabolism - Pelagerythrobacter marinus
KEGG pathway pmas00350
Organism: Pelagerythrobacter marinus (Prokaryotes > Bacteria > Alphaproteobacteria > Pelagerythrobacter)
The steps and any description are KEGG's general ones. This genome's genes are matched to them by orthology.
Only part of this genome's gene assignments is listed here.
Class: Metabolism > Amino acid metabolism

## Tyrosine degradation, tyrosine => homogentisate (module M00044, partly present)
1. L-Tyrosine <=> 3-(4-Hydroxyphenyl)pyruvate. L-Tyrosine + 2-Oxoglutarate <=> 3-(4-Hydroxyphenyl)pyruvate + L-Glutamate (R00734, EC 2.6.1.57, 2.6.1.9). Catalysed by histidinol-phosphate aminotransferase: hisC (NCF86_14535); aromatic-amino-acid transaminase: NCF86_10200.
2. 3-(4-Hydroxyphenyl)pyruvate => Homogentisate. 3-(4-Hydroxyphenyl)pyruvate + Oxygen <=> Homogentisate + CO2 (R02521, EC 1.13.11.27). Catalysed by 4-hydroxyphenylpyruvate dioxygenase: hppD (NCF86_05845).
3. Homogentisate => 4-Maleylacetoacetate. Reaction R02519.
4. 4-Maleylacetoacetate <=> 4-Fumarylacetoacetate (R03181, EC 5.2.1.2). Catalysed by maleylacetoacetate isomerase: maiA (NCF86_10040).
5. 4-Fumarylacetoacetate => Acetoacetate + Fumarate. Acetoacetate + Fumarate <=> 4-Fumarylacetoacetate + H2O (R01364, EC 3.7.1.2). Catalysed by fumarylacetoacetate (FAA) hydrolase: NCF86_10045.

## Further reactions
3,4-Dihydroxyphenylacetaldehyde => 3,4-Dihydroxyphenylacetate. 3,4-Dihydroxyphenylacetaldehyde + NAD+ + H2O <=> 3,4-Dihydroxyphenylacetate + NADH + H+ (R03300, EC 1.2.1.39). Catalysed by phenylacetaldehyde dehydrogenase: NCF86_10785.
4-Hydroxyphenylacetaldehyde <=> 4-Hydroxyphenylacetate. 4-Hydroxyphenylacetaldehyde + NAD+ + H2O <=> 4-Hydroxyphenylacetate + NADH + H+ (R02695, EC 1.2.1.39). Catalysed by phenylacetaldehyde dehydrogenase: NCF86_10785.
Succinate semialdehyde => Succinate. Succinate semialdehyde + NAD+ + H2O <=> Succinate + NADH + H+ (R00713, EC 1.2.1.16). Catalysed by succinate-semialdehyde dehydrogenase / glutarate-semialdehyde dehydrogenase: NCF86_14575.
Succinate semialdehyde => Succinate. Succinate semialdehyde + NADP+ + H2O <=> Succinate + NADPH + H+ (R00714, EC 1.2.1.16, 1.2.1.79). Catalysed by succinate-semialdehyde dehydrogenase / glutarate-semialdehyde dehydrogenase: NCF86_14575.
3,4-Dihydroxyphenylethyleneglycol <=> 3,4-Dihydroxymandelaldehyde. 3,4-Dihydroxyphenylethyleneglycol + NAD+ <=> 3,4-Dihydroxymandelaldehyde + NADH + H+ (R04880, EC 1.1.1.1). Catalysed by S-(hydroxymethyl)glutathione dehydrogenase / alcohol dehydrogenase: NCF86_01060, NCF86_14570.
